UDP-alpha-D-glucuronate biosynthesis in Fusobacterium ulcerans 12-1B

Class: Nucleotide-sugar biosynthesis. Proteins placed by automatic annotation (unreviewed entries).

Sub-pathway: UDP-alpha-D-glucuronate from UDP-alpha-D-glucose
Step 1 of 1: UDP-glucose 6-dehydrogenase (EC 1.1.1.22). Genes: HMPREF0402_00842 (H1PQZ9), HMPREF0402_02003 (H1PUB0), HMPREF0402_02111 (H1PUL8)
  UDP-alpha-D-glucose + 2 NAD(+) + H2O = UDP-alpha-D-glucuronate + 2 NADH + 3 H(+) [RHEA:23596]
